Mureine biosynthesis in Rhodobacter capsulatus SB 1003

Genome GCF_000021865.1 (Alphaproteobacteria); 11 of 11 orthologous groups present.

- MurA, UDP-N-acetylglucosamine enolpyruvyl transferase (COG0766; EC 2.5.1.7): RCAP_RS12690 (WP_013068270.1, 422 aa)
  phosphoenolpyruvate + UDP-N-acetyl-alpha-D-glucosamine = UDP-N-acetyl-3-O-(1-carboxyvinyl)-alpha-D-glucosamine + phosphate
- MurB, UDP-N-acetylmuramate dehydrogenase (COG0812; 1.3.1.98): RCAP_RS04120 (WP_013066566.1, 306 aa)
  UDP-N-acetyl-alpha-D-muramate + NADP(+) = UDP-N-acetyl-3-O-(1-carboxyvinyl)-alpha-D-glucosamine + NADPH + H(+)
- MurC, UDP-N-acetylmuramate-alanine ligase (COG0773; EC 6.3.2.8): RCAP_RS00775 (WP_013065895.1, 1288 aa), RCAP_RS04110 (WP_013066564.1, 468 aa), RCAP_RS16685 (WP_013069074.1, 1002 aa)
  UDP-N-acetyl-alpha-D-muramate + L-alanine + ATP = UDP-N-acetyl-alpha-D-muramoyl-L-alanine + ADP + phosphate + H(+)
- MurD, UDP-N-acetylmuramoylalanine-D-glutamate ligase (COG0771; EC 6.3.2.9): RCAP_RS07355 (WP_013067209.1, 466 aa)
  UDP-N-acetyl-alpha-D-muramoyl-L-alanine + D-glutamate + ATP = UDP-N-acetyl-alpha-D-muramoyl-L-alanyl-D-glutamate + ADP + phosphate + H(+)
- MurE, UDP-N-acetylmuramyl tripeptide synthase (COG0769; EC 6.3.2.13): RCAP_RS07335 (WP_013067205.1, 494 aa)
  UDP-N-acetyl-alpha-D-muramoyl-L-alanyl-D-glutamate + meso-2,6-diaminopimelate + ATP = UDP-N-acetyl-alpha-D-muramoyl-L-alanyl-gamma-D-glutamyl-meso-2,6-diaminopimelate + ADP + phosphate + H(+)
- MurF, UDP-N-acetylmuramyl pentapeptide synthase (COG0770; EC 6.3.2.10): RCAP_RS07340 (WP_013067206.1, 483 aa)
  UDP-N-acetyl-alpha-D-muramoyl-L-alanyl-gamma-D-glutamyl-L-lysine + D-alanyl-D-alanine + ATP = UDP-N-acetyl-alpha-D-muramoyl-L-alanyl-gamma-D-glutamyl-L-lysyl-D-alanyl-D-alanine + ADP + phosphate + H(+)
- Rfe, UDP-N-acetylmuramyl pentapeptide phosphotransferase/UDP-N-acetylglucosamine-1-phosphate transferase (COG0472; EC 2.7.8.13): RCAP_RS07345 (WP_013067207.1, 360 aa), RCAP_RS09600 (WP_013067655.1, 365 aa)
  UDP-N-acetyl-alpha-D-muramoyl-L-alanyl-gamma-D-glutamyl-L-lysyl-D-alanyl-D-alanine + di-trans,octa-cis-undecaprenyl phosphate = Mur2Ac(oyl-L-Ala-gamma-D-Glu-L-Lys-D-Ala-D-Ala)-di-trans,octa-cis-undecaprenyl diphosphate + UMP
- MurG, UDP-N-acetylglucosamine:LPS N-acetylglucosamine transferase (COG0707; EC 2.4.1.227): RCAP_RS04105 (WP_013066563.1, 367 aa)
  Mur2Ac(oyl-L-Ala-gamma-D-Glu-L-Lys-D-Ala-D-Ala)-di-trans,octa-cis-undecaprenyl diphosphate + UDP-N-acetyl-alpha-D-glucosamine = beta-D-GlcNAc-(1->4)-Mur2Ac(oyl-L-Ala-gamma-D-Glu-L-Lys-D-Ala-D-Ala)-di-trans,octa-cis-undecaprenyl diphosphate + UDP + H(+)
- MurI, Glutamate racemase (COG0796; EC 5.1.1.3): RCAP_RS02780 (WP_013066295.1, 270 aa)
  L-glutamate = D-glutamate
- DdlA, D-alanine-D-alanine ligase (COG1181; EC 6.3.2.4): RCAP_RS04125 (WP_238530221.1, 292 aa)
  2 D-alanine + ATP = D-alanyl-D-alanine + ADP + phosphate + H(+)
- Alr, Alanine racemase (COG0787; EC 5.1.1.1): RCAP_RS07800 (WP_013067298.1, 349 aa)
  L-alanine = D-alanine
